Organism: Oryza sativa ssp. japonica
Source: MapMan bin assignment (PLAZA 5.0)

Genes assigned to this bin (1):
- LOC4346620 (uncharacterized LOC4346620)

MapMan bin: Chromatin organisation > nucleosome remodeling > SWI/SNF chromatin remodeling complexes > BAF-type modules > component BCL7B
Identifier: 12.4.1.2.3
Parent bin: Chromatin organisation > nucleosome remodeling > SWI/SNF chromatin remodeling complexes > BAF-type modules
